MapMan bin: Photosynthesis > photophosphorylation > cytochrome b6/f complex > assembly > CCB cytochrome b6 maturation system (system IV) > assembly factor (CCB3)
Species: Aegilops tauschii
Database: MapMan bin assignment (PLAZA 5.0)
Identifier: 1.1.2.9.1.3
Parent bin: Photosynthesis > photophosphorylation > cytochrome b6/f complex > assembly > CCB cytochrome b6 maturation system (system IV)

Genes assigned to this bin (1):
- AET3Gv21212800
